# Solute transport > channels > copper cation channel (COPT)

Organism: Setaria viridis
Source: MapMan bin assignment (PLAZA 5.0)

Genes assigned to this bin (5):
LOC117842039, LOC117849197, LOC117855355, LOC117859145, LOC117862957

Identifier: 24.3.12
Parent bin: Solute transport > channels
